Urate degradation in Eulacestoma nigropectus

Class: Purine metabolism. Proteins placed by automatic annotation (unreviewed entries).

Sub-pathway: (S)-allantoin from urate
Step 1 of 3: factor independent urate hydroxylase (EC 1.7.3.3). Genes: Uox (EULNIG_R10181, A0A7K8CX50)
  urate + O2 + H2O = 5-hydroxyisourate + H2O2 [RHEA:21368]
